CRISPR-Cas system in Ketogulonicigenium vulgare Y25

Genome GCF_000164885.1 (Alphaproteobacteria); 7 of 46 orthologous groups present.

- Cas3, CRISPR-Cas type I system-associated endonuclease/helicase Cas3 (COG1203): EIO_RS09350 (WP_013384677.1, 745 aa)
- Cas2, CRISPR/Cas system-associated endoribonuclease Cas2 (COG1343): EIO_RS09380 (WP_013384683.1, 96 aa)
- Cas4, CRISPR/Cas system-associated exonuclease Cas4, RecB family (COG1468): EIO_RS09370 (WP_013384681.1, 214 aa)
- Cas1, CRISPR-Cas system-associated integrase Cas1 (COG1518): EIO_RS09375 (WP_013384682.1, 344 aa)
- Cas5, CRISPR/Cas system-associated protein Cas5, RAMP superfamily (COG1688): EIO_RS09355 (WP_236953060.1, 297 aa)
- Cas7, CRISPR-Cas system type I effector complex subunit Cas7,  RAMP superfamily (COG3649): EIO_RS09365 (WP_013384680.1, 316 aa)
- Cas8c, CRISPR-Cas system type I-C effector complex large subunit Cas8c (COG5941): EIO_RS09360 (WP_013384679.1, 589 aa)
Not found in this genome: Csm5 (COG1332), Cmr4 (COG1336), Csm3 (COG1337), Cas10 (COG1353), Cmr1 (COG1367), Csm2 (COG1421), Csx1 (COG1517), Csm4 (COG1567), Cas6 (COG1583), Cmr6 (COG1604), Cmr3 (COG1769), Cas7 (COG1857), Cas3 (COG2254), Cmr5 (COG3337), Csa3 (COG3415), Cas9 (COG3513), Csm6 (COG4006), Cas4 (COG4343), Cas6a (COG5551), Cas10d (COG5930), Cas12a (COG5931), Cas3f (COG5932), Cas5f (COG5933), Cas6e (COG5934), Cas6f (COG5935), Cas7f (COG5936), Cas8a4 (COG5937), Cas8b1 (COG5938), Cas8b2 (COG5939), Cas8b3 (COG5940), Cas8e (COG5942), Cas8f (COG5943), Cas8g1 (COG5944), Csb1gr7 (COG5945), Csb5gr5 (COG5946), Csc1gr5 (COG5947), Csc2gr7 (COG5948), Cse2gr11 (COG5949), Csx10gr5 (COG5950)
